Valine, leucine, and isoleucine metabolism in Rubinisphaera brasiliensis DSM 5305
Subsystem of EMBL GEMs Rubinisphaera brasiliensis DSM 5305, a genome-scale metabolic model of Rubinisphaera brasiliensis DSM 5305. It holds 15 reactions and 9 genes.
The model file names no subsystems; reactions are grouped by the subsystem or pathway that their identifiers have in BiGG, VMH, KEGG or MetaCyc, so a group may be only a fragment of its pathway.

1. 2-aceto-2-hydroxybutanoate synthase (ACHBS), EC 2.2.1.6
   2-Oxobutanoate + H+ + Pyruvate -> (S)-2-Aceto-2-hydroxybutanoate + CO2  (cytosol)

2. Ketol-acid reductoisomerase (2-Acetolactate) (KARA2), EC 1.1.1.86
   (S)-2-Aceto-2-hydroxybutanoate + H+ + NADPH <-> (R)-2,3-Dihydroxy-3-methylpentanoate + NADP+  (cytosol)
   Genes: WP_013629806.1

3. Dihydroxy-acid dehydratase (2,3-dihydroxy-3-methylpentanoate) (DHAD2), EC 4.2.1.9
   (R)-2,3-Dihydroxy-3-methylpentanoate -> (S)-3-Methyl-2-oxopentanoate + H2O  (cytosol)
   Genes: WP_013629249.1

4. Isoleucine transaminase (ILETA), EC 2.6.1.42
   2-Oxoglutarate + L-Isoleucine <-> (S)-3-Methyl-2-oxopentanoate + L-Glutamate  (cytosol)
   Genes: WP_013628464.1 or WP_013629832.1

5. Leucine transaminase (LEUTA), EC 2.6.1.67
   2-Oxoglutarate + L-Leucine <-> 4-Methyl-2-oxopentanoate + L-Glutamate  (cytosol)
   Genes: WP_013628464.1 or WP_013629832.1

6. Leucine transaminase (irreversible) (LEUTAi), EC 2.6.1.67
   4-Methyl-2-oxopentanoate + L-Glutamate -> 2-Oxoglutarate + L-Leucine  (cytosol)
   Genes: WP_013629832.1

7. Valine transaminase (VALTA), EC 2.6.1.6
   2-Oxoglutarate + L-Valine <-> 3-Methyl-2-oxobutanoate + L-Glutamate  (cytosol)
   Genes: WP_013628464.1 or WP_013629832.1

8. 2-isopropylmalate synthase (IPPS), EC 2.3.3.13
   3-Methyl-2-oxobutanoate + Acetyl-CoA + H2O -> 3-Carboxy-3-hydroxy-4-methylpentanoate + CoA + H+  (cytosol)
   Genes: WP_013626842.1 or WP_013629043.1

9. 2-isopropylmalate hydratase (IPPMIb), EC 4.2.1.33
   2-Isopropylmaleate + H2O <-> 3-Carboxy-3-hydroxy-4-methylpentanoate  (cytosol)
   Genes: WP_013631045.1 and WP_013631046.1

10. Acetolactate synthase (ACLS), EC 2.2.1.6
   H+ + 2 Pyruvate -> (S)-2-Acetolactate + CO2  (cytosol)

11. Ketol-acid reductoisomerase (2,3-dihydroxy-3-methylbutanoate) (KARA1), EC 1.1.1.86
   (R)-2,3-Dihydroxy-3-methylbutanoate + NADP+ <-> (S)-2-Acetolactate + H+ + NADPH  (cytosol)
   Genes: WP_013629806.1

12. Dihydroxy-acid dehydratase (2,3-dihydroxy-3-methylbutanoate) (DHAD1), EC 4.2.1.9
   (R)-2,3-Dihydroxy-3-methylbutanoate -> 3-Methyl-2-oxobutanoate + H2O  (cytosol)
   Genes: WP_013629249.1

13. 3-isopropylmalate dehydrogenase (IPMD), EC 1.1.1.85
   3-Carboxy-2-hydroxy-4-methylpentanoate + NAD+ -> 3-Carboxy-4-methyl-2-oxopentanoate + H+ + NADH  (cytosol)
   Genes: WP_013630284.1

14. 2-Oxo-4-methyl-3-carboxypentanoate decarboxylation (OMCDC), EC 1.1.1.85
   3-Carboxy-4-methyl-2-oxopentanoate + H+ -> 4-Methyl-2-oxopentanoate + CO2  (cytosol)
   Genes: none (spontaneous)

15. 3-isopropylmalate dehydratase (IPPMIa), EC 4.2.1.33
   3-Carboxy-2-hydroxy-4-methylpentanoate <-> 2-Isopropylmaleate + H2O  (cytosol)
   Genes: WP_013631045.1 and WP_013631046.1

Genes: WP_013629249.1, WP_013628464.1, WP_013629832.1, WP_013630284.1, WP_013631045.1, WP_013631046.1, WP_013626842.1, WP_013629043.1, WP_013629806.1